AGORA2 Lactobacillus plantarum ZJ316: Cholesterol metabolism
Organism: Lactobacillus plantarum ZJ316
5 reactions and 7 genes.
Reactions are grouped by the subsystem they have in other AGORA2 strains.

1. Dimethylallyltranstransferase, EC 2.5.1.1
   Dimethylallyl diphosphate + Isopentenyl diphosphate -> Geranyl diphosphate + Diphosphate  (cytoplasm)
   Genes: unknown gene and ZJ316_RS07710 and unknown genes

2. Geranyltranstransferase, EC 2.5.1.10
   Geranyl diphosphate + Isopentenyl diphosphate -> Farnesyl diphosphate + Diphosphate  (cytoplasm)
   Genes: unknown genes and ZJ316_RS07710 and unknown gene) or ZJ316_RS07710

3. farnesyl-diphosphate:farnesyl-diphosphate farnesyltransferase (4,4-diapophytoene forming)
   2 Farnesyl diphosphate -> Dehydrosqualene + 2 Diphosphate  (cytoplasm)
   Genes: WP_015381007.1

4. Farnesyltranstransferase, EC 2.5.1.29
   Farnesyl diphosphate + Isopentenyl diphosphate -> 2-trans,6-trans,10-trans-geranylgeranyl diphosphate(3-) + Diphosphate  (cytoplasm)
   Genes: ZJ316_RS05290 or ZJ316_RS05590 or ZJ316_RS05295 or ZJ316_RS14805

5. Farnesyltranstransferase (Trans, Trans, Cis-Geranylgeranyl Diphosphate-Generating), EC 2.5.1.-
   Farnesyl diphosphate + Isopentenyl diphosphate -> Diphosphate + trans,trans,cis-Geranylgeranyl diphosphate  (cytoplasm)
   Genes: ZJ316_RS09595